Path2Models BMID000000142524: Folate biosynthesis
Organism: Erwinia pyrifoliae (strain DSM 12163 / CIP 106111 / Ep16/96)
27 reactions and 18 genes.
The model assigns no subsystems; reactions are grouped by the KEGG pathway of their KEGG reaction, so a group may be only a fragment of its pathway. Arrows are two-way because the pipeline did not curate directions.

1. dihydrofolate:NAD+ oxidoreductase, EC 1.5.1.3
   H(+) + NADH(2-) + folate <-> dihydrofolate(2-) + NAD(+)  (intracellular)
   Genes: EPYR_00751

2. 5,6,7,8-tetrahydrofolate:NAD+ oxidoreductase, EC 1.5.1.3
   H(+) + NADH(2-) + dihydrofolate(2-) <-> (6S)-5,6,7,8-tetrahydrofolate + NAD(+)  (intracellular)
   Genes: EPYR_00751

3. 5,6,7,8-tetrahydrofolate:NAD+ oxidoreductase, EC 1.5.1.3
   2 H(+) + 2 NADH(2-) + folate <-> (6S)-5,6,7,8-tetrahydrofolate + 2 NAD(+)  (intracellular)
   Genes: EPYR_00751

4. 5,6,7,8-tetrahydrofolate:NADP+ oxidoreductase, EC 1.5.1.3
   H(+) + dihydrofolate(2-) + NADPH <-> NADP(+) + (6S)-5,6,7,8-tetrahydrofolate  (intracellular)
   Genes: EPYR_00751

5. dihydrofolate:NADP+ oxidoreductase, EC 1.5.1.3
   H(+) + NADPH + folate <-> dihydrofolate(2-) + NADP(+)  (intracellular)
   Genes: EPYR_00751

6. 7,8-dihydropteroate:L-glutamate ligase (ADP-forming), EC 6.3.2.12, 6.3.2.17
   H(+) + dihydrofolate(2-) + ADP + phosphate <-> ATP + L-glutamate + 7,8-dihydropteroate  (intracellular)
   Genes: EPYR_01308

7. 2-amino-4-hydroxy-6-hydroxymethyl-7,8-dihydropteridine-diphosphate:4-aminobenzoate 2-amino-4-hydroxydihydropteridine-6-methenyltransferase, EC 2.5.1.15
   2-Amino-4-hydroxy-6-hydroxymethyl-7,8-dihydropteridine diphosphate + 4-aminobenzoate <-> diphosphate(3-) + 7,8-dihydropteroate  (intracellular)
   Genes: EPYR_00369

8. 2-amino-4-hydroxy-6-hydroxymethyl-7,8-dihydropteridine:4-aminobenzoate 2-amino-4-hydroxydihydropteridine-6-methenyltransferase, EC 2.5.1.15
   H2O + 7,8-dihydropteroate <-> 4-aminobenzoate + 2-amino-6-(hydroxymethyl)-7,8-dihydropteridin-4-ol  (intracellular)
   Genes: EPYR_00369

9. ATP:2-amino-4-hydroxy-6-hydroxymethyl-7,8-dihydropteridine 6'-pyrophosphotransferase, EC 2.7.6.3
   H(+) + 2-Amino-4-hydroxy-6-hydroxymethyl-7,8-dihydropteridine diphosphate + AMP <-> ATP + 2-amino-6-(hydroxymethyl)-7,8-dihydropteridin-4-ol  (intracellular)
   Genes: EPYR_00891

10. 2-amino-4-hydroxy-6-(D-erythro-1,2,3-trihydroxypropyl)-7,8-dihydropteridine glycolaldehyde-lyase, EC 4.1.2.25
   7,8-dihydroneopterin <-> glycolaldehyde + 2-amino-6-(hydroxymethyl)-7,8-dihydropteridin-4-ol  (intracellular)
   Genes: EPYR_00442

11. 4-amino-4-deoxychorismate pyruvate-lyase, EC 4.1.3.38
   H(+) + pyruvate + 4-aminobenzoate <-> 4-amino-4-deoxychorismate(1-)  (intracellular)
   Genes: EPYR_02308

12. chorismate:L-glutamine aminotransferase, EC 2.6.1.85
   chorismate(2-) + L-glutamine zwitterion <-> 4-amino-4-deoxychorismate(1-) + L-glutamate  (intracellular)
   Genes: EPYR_01726 or EPYR_03662

13. Tetrahydrofolyl-[Glu](n):L-glutamate gamma-ligase (ADP-forming), EC 6.3.2.17
   Tetrahydrofolyl-[Glu](n) + ATP + L-glutamate <-> Tetrahydrofolyl-[Glu](n) + ADP + phosphate  (intracellular)
   Genes: EPYR_01308

14. Tetrahydrofolate:L-glutamate gamma-ligase (ADP-forming), EC 6.3.2.17
   ATP + (6S)-5,6,7,8-tetrahydrofolate + L-glutamate <-> a tetrahydrofolate-glutamate + ADP + phosphate  (intracellular)
   Genes: EPYR_01308

15. GTP 8,9-lyase (cyclic pyranopterin monophosphate-forming), EC 4.1.99.18
   H2O + GTP <-> diphosphate(3-) + cyclic pyranopterin monophosphate hydrate  (intracellular)
   Genes: EPYR_02585 or EPYR_02587

16. R09395
   cyclic pyranopterin monophosphate hydrate + 2 a sulfur acceptor <-> Molybdopterin  (intracellular)
   Genes: EPYR_02583 or EPYR_02584

17. 5,6,7,8-tetrahydrofolate:NADP+ oxidoreductase, EC 1.5.1.3
   2 H(+) + 2 NADPH + folate <-> 2 NADP(+) + (6S)-5,6,7,8-tetrahydrofolate  (intracellular)
   Genes: EPYR_00751

18. 7-aminomethyl-7-carbaguanine:NADP+ oxidoreductase, EC 1.7.1.13
   3 H(+) + 7-cyano-7-deazaguanine + 2 NADPH <-> 7-ammoniomethyl-7-deazaguanine + 2 NADP(+)  (intracellular)
   Genes: EPYR_03084

19. GTP 8,9-hydrolase, EC 3.5.4.16
   H(+) + H2O + GTP <-> Formamidopyrimidine nucleoside triphosphate  (intracellular)
   Genes: EPYR_01437

20. formamidopyrimidine nucleoside triphosphate amidohydrolase, EC 3.5.4.16
   H2O + Formamidopyrimidine nucleoside triphosphate <-> 2 H(+) + formate + triaminopyrimidine triphosphate  (intracellular)
   Genes: EPYR_01437

21. 2,5-Diaminopyrimidine nucleoside triphosphate mutase, EC 3.5.4.16
   H(+) + triaminopyrimidine triphosphate <-> 2,5-Diamino-6-(5'-triphosphoryl-3',4'-trihydroxy-2'-oxopentyl)- amino-4-oxopyrimidine  (intracellular)
   Genes: EPYR_01437

22. 2-Amino-4-hydroxy-6-(erythro-1,2,3-trihydroxypropyl) dihydropteridine triphosphate hydrolase, EC 3.5.4.16
   H(+) + H2O + 7,8-dihydroneopterin 3'-triphosphate(4-) <-> 2,5-Diamino-6-(5'-triphosphoryl-3',4'-trihydroxy-2'-oxopentyl)- amino-4-oxopyrimidine  (intracellular)
   Genes: EPYR_01437

23. 7-carboxy-7-carbaguanine:ammonia ligase (ADP-forming), EC 6.3.4.20
   H(+) + H2O + 7-cyano-7-deazaguanine + ADP + phosphate <-> NH4(+) + ATP + 7-carboxy-7-deazaguanine  (intracellular)
   Genes: EPYR_02831

24. 6-carboxy-5,6,7,8-tetrahydropterin ammonia-lyase, EC 4.3.99.3
   H(+) + 6-carboxy-5,6,7,8-tetrahydropterin <-> NH4(+) + 7-carboxy-7-deazaguanine  (intracellular)
   Genes: EPYR_03071

25. 2-Amino-4-hydroxy-6-(erythro-1,2,3-trihydroxypropyl) dihydropteridine triphosphate phosphohydrolase (alkaline optimum), EC 3.1.3.1
   3 H2O + 7,8-dihydroneopterin 3'-triphosphate(4-) <-> 2 H(+) + 3 phosphate + 7,8-dihydroneopterin  (intracellular)
   Genes: EPYR_01627

26. 2-amino-4-hydroxy-6-(erythro-1,2,3-trihydroxypropyl) dihydropteridine triphosphate lyase, EC 4.2.3.12
   H(+) + triphosphate(4-) + 6-pyruvoyl-5,6,7,8-tetrahydropterin <-> H(+) + 7,8-dihydroneopterin 3'-triphosphate(4-)  (intracellular)
   Genes: EPYR_03067

27. 7,8-dihydroneopterin 3'-triphosphate acetaldehyde-lyase (6-carboxy-5,6,7,8-tetrahydropterin and triphosphate-forming), EC 4.1.2.50
   H(+) + H2O + 7,8-dihydroneopterin 3'-triphosphate(4-) <-> 2 H(+) + 6-carboxy-5,6,7,8-tetrahydropterin + triphosphate(4-) + acetaldehyde  (intracellular)
   Genes: EPYR_03067

Genes: EPYR_00751, EPYR_01726, EPYR_03662, EPYR_02308, EPYR_01308, EPYR_00369, EPYR_00891, EPYR_00442, EPYR_01437, EPYR_01627, EPYR_03067, EPYR_02585, EPYR_02587, EPYR_02583, EPYR_02584, EPYR_03071, EPYR_02831, EPYR_03084